# Propanoate metabolism - Brevundimonas vesicularis
KEGG pathway bvc00640
Organism: Brevundimonas vesicularis (Prokaryotes > Bacteria > Alphaproteobacteria > Brevundimonas)
The steps and any description are KEGG's general ones. This genome's genes are matched to them by orthology.
Class: Metabolism > Carbohydrate metabolism

Propanoyl-CoA metabolism, propanoyl-CoA => succinyl-CoA (module M00741, complete in this genome):
1) Propanoyl-CoA => (S)-Methylmalonyl-CoA. ATP + Propanoyl-CoA + HCO3- <=> ADP + Orthophosphate + (S)-Methylmalonyl-CoA (R01859, EC 6.4.1.3). Catalysed by propionyl-CoA carboxylase alpha subunit: CEP68_13105; propionyl-CoA carboxylase beta subunit: CEP68_13095.
2) (S)-Methylmalonyl-CoA <=> (R)-Methylmalonyl-CoA. (R)-Methylmalonyl-CoA <=> (S)-Methylmalonyl-CoA (R02765, EC 5.1.99.1). Catalysed by methylmalonyl-CoA/ethylmalonyl-CoA epimerase: mce (CEP68_13120).
3) (R)-Methylmalonyl-CoA <=> Succinyl-CoA (R00833, EC 5.4.99.2). Catalysed by methylmalonyl-CoA mutase: CEP68_13110, CEP68_13115.

Further reactions:
Propenoyl-CoA <=> 3-Hydroxypropionyl-CoA. 3-Hydroxypropionyl-CoA <=> Propenoyl-CoA + H2O (R03045, EC 4.2.1.17). Catalysed by 3-hydroxyacyl-CoA dehydrogenase / enoyl-CoA hydratase / 3-hydroxybutyryl-CoA epimerase: CEP68_06740.
3-Oxopropanoate => Acetyl-CoA. 3-Oxopropanoate + CoA + NAD+ <=> Acetyl-CoA + CO2 + NADH + H+ (R00705, EC 1.2.1.18, 1.2.1.27). Catalysed by malonate-semialdehyde dehydrogenase (acetylating) / methylmalonate-semialdehyde dehydrogenase: mmsA (CEP68_01625).
3-Oxopropanoate => Acetyl-CoA. 3-Oxopropanoate + CoA + NADP+ <=> Acetyl-CoA + CO2 + NADPH + H+ (R00706, EC 1.2.1.18). Catalysed by malonate-semialdehyde dehydrogenase (acetylating) / methylmalonate-semialdehyde dehydrogenase: mmsA.
Propanoyl-CoA <=> Propionyladenylate. Propionyladenylate + CoA <=> AMP + Propanoyl-CoA (R00926, EC 6.2.1.1). Catalysed by acetyl-CoA synthetase: acs (CEP68_10470).
Propionyladenylate <=> Propanoate. ATP + Propanoate <=> Diphosphate + Propionyladenylate (R01354, EC 6.2.1.1). Catalysed by acetyl-CoA synthetase: acs.
Thiamin diphosphate + 2-Oxobutanoate => 2-(alpha-Hydroxypropyl)thiamine diphosphate. 2-Oxobutanoate + Thiamin diphosphate <=> 2-(alpha-Hydroxypropyl)thiamine diphosphate + CO2 (R10996, EC 1.2.4.4). Catalysed by 2-oxoisovalerate dehydrogenase E1 component subunit alpha: CEP68_07965; 2-oxoisovalerate dehydrogenase E1 component subunit beta: CEP68_07960.
2-(alpha-Hydroxypropyl)thiamine diphosphate + Enzyme N6-(lipoyl)lysine <=> Enzyme N6-(S-propyldihydrolipoyl)lysine + Thiamin diphosphate (R10997, EC 1.2.4.4). Catalysed by 2-oxoisovalerate dehydrogenase E1 component subunit alpha: CEP68_07965; 2-oxoisovalerate dehydrogenase E1 component subunit beta: CEP68_07960.
Enzyme N6-(S-propyldihydrolipoyl)lysine => Enzyme N6-(dihydrolipoyl)lysine + Propanoyl-CoA. Propanoyl-CoA + Enzyme N6-(dihydrolipoyl)lysine <=> CoA + Enzyme N6-(S-propyldihydrolipoyl)lysine (R10998, EC 2.3.1.168). Catalysed by 2-oxoisovalerate dehydrogenase E2 component (dihydrolipoyl transacylase): CEP68_07955.
Enzyme N6-(dihydrolipoyl)lysine => Enzyme N6-(lipoyl)lysine. Enzyme N6-(dihydrolipoyl)lysine + NAD+ <=> Enzyme N6-(lipoyl)lysine + NADH + H+ (R07618, EC 1.8.1.4). Catalysed by dihydrolipoyl dehydrogenase: lpdA (CEP68_05960), lpdA (CEP68_16230), lpdA (CEP68_07275), lpdA (CEP68_07945).
Acetyl-CoA => Malonyl-CoA. ATP + Acetyl-CoA + HCO3- <=> ADP + Orthophosphate + Malonyl-CoA (R00742, EC 6.4.1.2). Catalysed by acetyl-CoA carboxylase, biotin carboxylase subunit: accC (CEP68_15085); acetyl-CoA carboxylase carboxyl transferase subunit alpha: CEP68_01065; acetyl-CoA carboxylase carboxyl transferase subunit beta: CEP68_05535; acetyl-CoA carboxylase biotin carboxyl carrier protein: accB (CEP68_15090).
(S)-Methylmalonate semialdehyde => Propanoyl-CoA. (S)-Methylmalonate semialdehyde + CoA + NAD+ <=> Propanoyl-CoA + CO2 + NADH + H+ (R00935, EC 1.2.1.27). Catalysed by malonate-semialdehyde dehydrogenase (acetylating) / methylmalonate-semialdehyde dehydrogenase: mmsA.
Succinate <=> Succinyl-CoA. ATP + Succinate + CoA <=> ADP + Orthophosphate + Succinyl-CoA (R00405, EC 6.2.1.5). Catalysed by succinyl-CoA synthetase alpha subunit: CEP68_09695; succinyl-CoA synthetase beta subunit: CEP68_09690.

Modules complete in this genome:
Propanoyl-CoA metabolism, propanoyl-CoA => succinyl-CoA (M00741)
